Pectin degradation in Azospirillum griseum

Class: Glycan metabolism. Proteins placed by automatic annotation (unreviewed entries).

Sub-pathway: 2-dehydro-3-deoxy-D-gluconate from pectin
Step 4 of 5: 5-dehydro-4-deoxy-D-glucuronate isomerase (EC 5.3.1.17). Genes: kduI (EJ903_20830, A0A3S0ICG5)
  5-dehydro-4-deoxy-D-glucuronate = 3-deoxy-D-glycero-2,5-hexodiulosonate [RHEA:23896]
